MapMan bin: Photosynthesis > photophosphorylation > ATP synthase complex > assembly
Species: Digitaria exilis
Database: MapMan bin assignment (PLAZA 5.0)
Identifier: 1.1.9.3
Parent bin: Photosynthesis > photophosphorylation > ATP synthase complex
Child terms with annotated genes: Photosynthesis > photophosphorylation > ATP synthase complex > assembly > assembly factor (CGL160) (1); Photosynthesis > photophosphorylation > ATP synthase complex > assembly > assembly factor (BFA1) (3); Photosynthesis > photophosphorylation > ATP synthase complex > assembly > assembly factor (BFA3) (2)

Photosynthesis > photophosphorylation > ATP synthase complex > assembly > assembly factor (CGL160) (1):
Dexi5A01G0022960

Photosynthesis > photophosphorylation > ATP synthase complex > assembly > assembly factor (BFA1) (3):
Dexi1A01G0020050, Dexi1B01G0018770, Dexi9A01G0008020

Photosynthesis > photophosphorylation > ATP synthase complex > assembly > assembly factor (BFA3) (2):
Dexi2A01G0024090, Dexi2B01G0022740
